# Klebsiella pneumoniae IRQBAS102c

Carbohydrate-active enzymes of this genome, by CAZy family (locus or protein name [GenBank protein]).
Taxonomy ID: 573
Lineage: cellular organisms; Bacteria; Pseudomonadati; Pseudomonadota; Gammaproteobacteria; Enterobacterales; Enterobacteriaceae; Klebsiella; complex; Klebsiella pneumoniae
Glycoside Hydrolases (GH) in 67 proteins; GlycosylTransferases (GT) in 45 proteins; Polysaccharide Lyases (PL) in 1 proteins; Carbohydrate Esterases (CE) in 5 proteins; Carbohydrate-Binding Modules (CBM) in 13 proteins

GH1 (8): JZ790_16035 [QSN69621.1]; JZ790_04600 [QSN72274.1]; JZ790_05810 [QSN72499.1]; JZ790_03205 (BglA) [QSN72015.1]; JZ790_07125 (AscB) [QSN72741.1]; JZ790_03620 [QSN72090.1]; JZ790_04685 [QSN72291.1]; JZ790_10400 [QSN73321.1]
GH2 (1): JZ790_12195 [QSN73651.1]
GH3 (2): JZ790_14745 (NagZ) [QSN69386.1]; JZ790_07160 (BglX) [QSN72748.1]
GH4 (7): JZ790_24480 [QSN71169.1]; JZ790_13385 [QSN69134.1]; JZ790_24855 [QSN71236.1]; JZ790_13780 [QSN69209.1]; JZ790_18845 [QSN70154.1]; JZ790_11780 [QSN73571.1]; JZ790_19625 [QSN70299.1]
GH5+CBM35 (1): JZ790_04595 [QSN72273.1]
GH8 (2): JZ790_00250 (BcsZ) [QSN71456.1]; JZ790_00210 [QSN71449.1]
GH13 (4): JZ790_08005 (AmyA) [QSN72895.1]; JZ790_19635 (TreC) [QSN70301.1]; JZ790_25685 [QSN71383.1]; JZ790_11055 [QSN73447.1]
GH18 (1): JZ790_13950 [QSN69243.1]
GH23 (5): JZ790_08615 (EmtA) [QSN73008.1]; JZ790_05510 (MltF) [QSN72439.1]; JZ790_02870 (MltC) [QSN73847.1]; JZ790_18550 [QSN70098.1]; JZ790_20675 (SltY) [QSN70482.1]
GH23+CBM50+CBM50 (1): JZ790_16375 (MltD) [QSN69686.1]
GH24 (1): JZ790_02375 [QSN71859.1]
GH31 (2): JZ790_24845 (YicI) [QSN71234.1]; JZ790_16010 [QSN69616.1]
GH32 (2): JZ790_17880 [QSN69973.1]; JZ790_03560 [QSN73854.1]
GH33 (1): JZ790_12075 [QSN73629.1]
GH36 (1): JZ790_22325 [QSN70791.1]
GH37 (2): JZ790_00310 [QSN71468.1]; JZ790_08625 [QSN73010.1]
GH39 (1): JZ790_07505 [QSN72811.1]
GH42 (2): JZ790_17440 [QSN69890.1]; JZ790_19390 [QSN70254.1]
GH43 (1): JZ790_21305 [QSN70605.1]
GH43+CBM91 (2): JZ790_02775 [QSN71934.1]; JZ790_20000 [QSN70361.1]
GH53 (1): JZ790_17435 [QSN69889.1]
GH77 (1): JZ790_00720 (MalQ) [QSN71547.1]
GH78 (2): JZ790_10785 [QSN73397.1]; JZ790_11140 [QSN73460.1]
GH102 (1): JZ790_04055 (MltA) [QSN72170.1]
GH103 (1): JZ790_04765 (MltB) [QSN72307.1]
GH105 (1): JZ790_08170 [QSN72922.1]
GH108 (1): JZ790_14450 [QSN69333.1]
GH186 (2): JZ790_14955 (MdoG) [QSN69422.1]; JZ790_10490 [QSN73339.1]
GHnc (5): JZ790_25680 [QSN71382.1]; JZ790_11565 [QSN73537.1]; JZ790_13440 [QSN69145.1]; JZ790_13245 (fragment) [QSN69109.1]; JZ790_14790 (YceG) [QSN69394.1]
GT2 (12): JZ790_14950 (MdoH) [QSN69421.1]; JZ790_25080 [QSN71279.1]; JZ790_25145 [QSN71292.1]; JZ790_07525 [QSN72815.1]; JZ790_07610 [QSN72831.1]; JZ790_18900 (PgaC) [QSN70165.1]; JZ790_07600 [QSN72829.1]; JZ790_00425 (ArnC) [QSN71491.1]; JZ790_07590 [QSN72827.1]; JZ790_00240 (BcsA) [QSN73827.1]; JZ790_00190 (BcsA) [QSN71445.1]; JZ790_25070 [QSN71277.1]
GT4 (7): JZ790_07595 [QSN72828.1]; JZ790_07520 [QSN72814.1]; JZ790_07510 [QSN72812.1]; JZ790_25085 [QSN71280.1]; JZ790_07535 [QSN72817.1]; JZ790_25090 [QSN71281.1]; JZ790_07515 [QSN72813.1]
GT5 (1): JZ790_00680 (GlgA) [QSN71539.1]
GT9 (5): JZ790_25120 (RfaC) [QSN71287.1]; JZ790_25105 [QSN71284.1]; JZ790_14060 [QSN73948.1]; JZ790_25095 (RfaQ) [QSN71282.1]; JZ790_25125 (RfaF) [QSN71288.1]
GT19 (1): JZ790_21730 (LpxB) [QSN70681.1]
GT20 (1): JZ790_08155 (OtsA) [QSN72919.1]
GT26 (1): JZ790_22800 (RffM) [QSN70876.1]
GT28 (1): JZ790_21205 (MurG) [QSN70585.1]
GT30 (1): JZ790_25075 (WaaA) [QSN71278.1]
GT35 (2): JZ790_00685 (GlgP) [QSN71540.1]; JZ790_00715 (MalP) [QSN71546.1]
GT51 (4): JZ790_21575 (MrcB) [QSN70651.1]; JZ790_00815 (MrcA) [QSN71566.1]; JZ790_01535 (MtgA) [QSN71703.1]; JZ790_05675 (PbpC) [QSN72472.1]
GT56 (1): JZ790_22790 [QSN70874.1]
GT73 (1): JZ790_25115 [QSN71286.1]
GT83 (1): JZ790_00440 (ArnT) [QSN71494.1]
GT111+GT8 (1): JZ790_07580 [QSN72825.1]
GT119 (2): JZ790_21200 (FtsW) [QSN70584.1]; JZ790_23885 (MrdB) [QSN71054.1]
GT120 (1): JZ790_22795 (WzyE) [QSN70875.1]
GT121 (1): JZ790_25110 [QSN71285.1]
PL22 (1): JZ790_03530 [QSN72074.1]
CE4 (1): JZ790_11370 (PuuE) [QSN73503.1]
CE4+GH153 (1): JZ790_18905 (PgaB) [QSN70166.1]
CE8 (1): JZ790_16340 [QSN69681.1]
CE9 (1): JZ790_23725 (NagA) [QSN71032.1]
CE11 (1): JZ790_21235 (LpxC) [QSN70591.1]
CBM34+GH13 (1): JZ790_16995 (MalZ) [QSN69803.1]
CBM41+CBM48+GH13 (1): JZ790_21560 (PulA) [QSN70649.1]
CBM48+GH13 (2): JZ790_00670 (GlgX) [QSN71537.1]; JZ790_00665 (GlgB) [QSN71536.1]
CBM50 (4): JZ790_03275 [QSN72028.1]; JZ790_04420 (NlpD) [QSN72239.1]; JZ790_08260 (MepM) [QSN72940.1]; JZ790_11640 (LysM) [QSN73549.1]